A KEGG organism pathway
Organism: Caldilinea aerophila (Prokaryotes > Bacteria > Chloroflexota > Caldilinea)
The steps and any description are KEGG's general ones. This genome's genes are matched to them by orthology.

Reaction sequence 1 (genes listed for only part of it)
(1) Malonyl-[acyl-carrier protein] => Malonyl-[acp] methyl ester. Reaction R09543. No gene is listed for this step.
(2) Malonyl-[acp] methyl ester => 3-Ketoglutaryl-[acp] methyl ester. Malonyl-[acp] methyl ester + Malonyl-[acyl-carrier protein] <=> 3-Ketoglutaryl-[acp] methyl ester + CO2 + Acyl-carrier protein (R10115, EC 2.3.1.179). Catalysed by 3-oxoacyl-[acyl-carrier-protein] synthase II: fabF (CLDAP_21400), fabF (CLDAP_06720), fabF (CLDAP_20130).
(3) 3-Ketoglutaryl-[acp] methyl ester => 3-Hydroxyglutaryl-[acp] methyl ester. 3-Ketoglutaryl-[acp] methyl ester + NADPH + H+ <=> 3-Hydroxyglutaryl-[acp] methyl ester + NADP+ (R10116, EC 1.1.1.100). Catalysed by 3-oxoacyl-[acyl-carrier protein] reductase: fabG (CLDAP_15710), fabG (CLDAP_24800), CLDAP_01670, fabG (CLDAP_36140).
(4) 3-Hydroxyglutaryl-[acp] methyl ester => Enoylglutaryl-[acp] methyl ester. Reaction R10117. No gene is listed for this step.
(5) Enoylglutaryl-[acp] methyl ester => Glutaryl-[acp] methyl ester. Enoylglutaryl-[acp] methyl ester + NADPH + H+ <=> Glutaryl-[acp] methyl ester + NADP+ (R10118, EC 1.3.1.10). Catalysed by enoyl-[acyl-carrier protein] reductase I: fabI (CLDAP_22380).
(6) Glutaryl-[acp] methyl ester => 3-Ketopimeloyl-[acp] methyl ester. Glutaryl-[acp] methyl ester + Malonyl-[acyl-carrier protein] <=> 3-Ketopimeloyl-[acp] methyl ester + CO2 + Acyl-carrier protein (R10119, EC 2.3.1.179). Catalysed by 3-oxoacyl-[acyl-carrier-protein] synthase II: fabF.
(7) 3-Ketopimeloyl-[acp] methyl ester => 3-Hydroxypimeloyl-[acp] methyl ester. 3-Ketopimeloyl-[acp] methyl ester + NADPH + H+ <=> 3-Hydroxypimeloyl-[acp] methyl ester + NADP+ (R10120, EC 1.1.1.100). Catalysed by 3-oxoacyl-[acyl-carrier protein] reductase: fabG, CLDAP_01670.
(8) 3-Hydroxypimeloyl-[acp] methyl ester => Enoylpimeloyl-[acp] methyl ester. Reaction R10121. No gene is listed for this step.
(9) Enoylpimeloyl-[acp] methyl ester => Pimeloyl-[acyl-carrier protein] methyl ester. Enoylpimeloyl-[acp] methyl ester + NADPH + H+ <=> Pimeloyl-[acyl-carrier protein] methyl ester + NADP+ (R10122, EC 1.3.1.10). Catalysed by enoyl-[acyl-carrier protein] reductase I: fabI.
(10) Pimeloyl-[acyl-carrier protein] methyl ester => Pimeloyl-[acyl-carrier protein]. Reaction R09725. No gene is listed for this step.

Further reactions
- Biotin => Biotinyl-5'-AMP. ATP + Biotin <=> Diphosphate + Biotinyl-5'-AMP (R01074, EC 6.3.4.15). Catalysed by BirA family transcriptional regulator, biotin operon repressor / biotin---[acetyl-CoA-carboxylase] ligase: birA (CLDAP_21580).
- Biotinyl-5'-AMP => Holo-[carboxylase]. Biotinyl-5'-AMP + Apo-[carboxylase] <=> AMP + Holo-[carboxylase] (R05145, EC 6.3.4.15). Catalysed by BirA family transcriptional regulator, biotin operon repressor / biotin---[acetyl-CoA-carboxylase] ligase: birA.

This pathway is Biotin metabolism - Caldilinea aerophila.
KEGG pathway cap00780
Class: Metabolism > Metabolism of cofactors and vitamins

Biotin (vitamin H or vitamin B7) is the essential cofactor of biotin-dependent carboxylases, such as pyruvate carboxylase and acetyl-CoA carboxylase. Mammals cannot synthesize biotin, while in bacteria, fungi, and plants it is synthesized from pimelate thioester through different pathways. In E. coli and many organisms, pimelate thioester is derived from malonyl-ACP. The pathway starts with the methylation to malonyl-ACP methyl ester, followed by the fatty acid chain elongation cycle to form pimeloyl-ACP methyl ester, which is then demethylated to form pimeloyl-ACP. Pimeloyl-ACP is converted to biotin through the final four steps in the biotin bicyclic ring assembly, which are conserved among biotin-producing organisms. In B. subtilis, biotin is derived from pimeloyl-ACP formed by oxidative cleavage of long-chain acyl-ACPs. Some bacteria synthesize biotin from pimeloyl-CoA derived from pimelate. Biotin is covalently attached to biotin-dependent carboxylase by biotin protein ligase, also known as holocarboxylase synthase in mammals, to form an active holocarboxylase. After degradation of the biotinylated carboxylase into biocytin, it is further degraded by biotinidase to release free biotin, which is recycled in holocarboxylase synthesis. Biotin is catabolized by beta-oxidation of the valeric acid side chain or oxidation of sulfur in the heterocyclic ring.
